MapMan bin: Protein modification > glycosylation > N-linked glycosylation > complex N-glycan maturation > class-II alpha-mannosidase II
Species: Dioscorea dumetorum
Database: MapMan bin assignment (PLAZA 5.0)
Identifier: 18.1.1.6.4
Parent bin: Protein modification > glycosylation > N-linked glycosylation > complex N-glycan maturation

Genes assigned to this bin (1):
- DDU500G0247
